One subsystem of EMBL GEMs Jejuia pallidilutea JCM 19301, a genome-scale metabolic model of Jejuia pallidilutea JCM 19301: 10 reactions and 7 genes.
The model file names no subsystems; reactions are grouped by the subsystem or pathway that their identifiers have in BiGG, VMH, KEGG or MetaCyc, so a group may be only a fragment of its pathway.

- L-Alanine + Glyoxylate <-> Glycine + Pyruvate in the cytosol. Alanine glyoxylate aminotransferase  irreversible (EC 2.6.1.44), no gene assigned.
- L-Serine + 5,6,7,8-Tetrahydrofolate <-> Glycine + H2O + 5,10-Methylenetetrahydrofolate in the cytosol. Glycine hydroxymethyltransferase, reversible (EC 2.1.2.1), encoded by WP_042245812.1.
- Acetyl-CoA + Glycine <-> L-2-Amino-3-oxobutanoate + Coenzyme A in the cytosol. Glycine C-acetyltransferase (EC 2.3.1.37), encoded by WP_042244453.1.
- Nicotinamide adenine dinucleotide phosphate + D-Serine <-> 2-Aminomalonate semialdehyde + H+ + Nicotinamide adenine dinucleotide phosphate - reduced in the cytosol. D-serine dehydrogenase, encoded by WP_042239936.1.
- Nicotinamide adenine dinucleotide phosphate + L-Serine <-> 2-Aminomalonate semialdehyde + H+ + Nicotinamide adenine dinucleotide phosphate - reduced in the cytosol. L-serine dehydrogenase (EC 1.1.1.276), encoded by WP_042239936.1.
- ATP + (R)-Glycerate -> D-Glycerate 2-phosphate + ADP + H+ in the cytosol. Glycerate kinase (EC 2.7.1.31), encoded by WP_042244312.1.
- 3-Phospho-D-glycerate + Nicotinamide adenine dinucleotide -> 3-Phosphohydroxypyruvate + H+ + Nicotinamide adenine dinucleotide - reduced in the cytosol. Phosphoglycerate dehydrogenase (EC 1.1.1.95), encoded by WP_042246081.1.
- 3-Phosphohydroxypyruvate + L-Glutamate -> 2-Oxoglutarate + O-Phospho-L-serine in the cytosol. Phosphoserine transaminase (EC 2.6.1.52), encoded by WP_042246084.1.
- D-Serine -> Ammonium + Pyruvate in the cytosol. D-serine deaminase (EC 4.3.1.18), encoded by WP_042244707.1.
- L-Serine -> Ammonium + Pyruvate in the cytosol. L-serine deaminase (EC 4.3.1.19), encoded by WP_042244707.1.

Subsystem: Glycine and Serine Metabolism